Lipoprotein biosynthesis (signal peptide cleavage) in Marinobacter confluentis

Class: Protein modification. Proteins placed by automatic annotation (unreviewed entries).

Other members. Genes: lspA (E5Q11_14875, A0A4Z1C5F5)
